Cell wall organisation > pectin > homogalacturonan > biosynthesis
Solanum tuberosum, MapMan bin assignment (Mercator4 v7, UniTato)

Identifier: 21.3.1.1
Parent bin: Cell wall organisation > pectin > homogalacturonan
Child terms with annotated genes: 21 > 3 > 1 > 1 > 1 (2); Cell wall organisation > pectin > homogalacturonan > biosynthesis > methyltransferase *(QUA3) (1); Cell wall organisation > pectin > homogalacturonan > biosynthesis > methyltransferase *(CGR2/3) (4)

21 > 3 > 1 > 1 > 1 (2):
- Soltu.DM.01G032740
- Soltu.DM.10G018220

Cell wall organisation > pectin > homogalacturonan > biosynthesis > methyltransferase *(QUA3) (1):
- Soltu.DM.01G032360

Cell wall organisation > pectin > homogalacturonan > biosynthesis > methyltransferase *(CGR2/3) (4):
- Soltu.DM.01G045880
- Soltu.DM.02G027280
- Soltu.DM.04G032130
- Soltu.DM.10G013280
